Exopolysaccharide biosynthesis - Roseicyclus marinus
KEGG pathway rmai00543
Organism: Roseicyclus marinus (Prokaryotes > Bacteria > Alphaproteobacteria > Roseicyclus)
Genes are placed on KEGG's reference pathway by orthology. The organism may not use every step.
Class: Metabolism > Glycan biosynthesis and metabolism

[Genes]
- cysE (MACH21_11850): serine O-acetyltransferase [K00640; EC 2.3.1.30]
